Organism: Gallus gallus

Ligands in cell-cell communication lists:
- BLEC2: listed by ConnectomeDB2025; inferred from the human pair; PMID 26829983, 20194751
- LGALS1A: listed by ConnectomeDB2025; inferred from the human pair; PMID 24752896
- MYL12A: listed by ConnectomeDB2025; inferred from the human pair; PMID 28783682
- MYL12B: listed by ConnectomeDB2025; inferred from the human pair; PMID 28783682
- MYL9: listed by ConnectomeDB2025; inferred from the human pair; PMID 28783682
- S100A12: listed by ConnectomeDB2025; inferred from the human pair; PMID 26296369

Receptor: BLEC1